# Cellular respiration > oxidative phosphorylation > ATP synthase complex > peripheral MF1 subcomplex > subunit gamma

Organism: Marchantia polymorpha
Source: MapMan bin assignment (MapMan store resource 538)

Genes assigned to this bin (2):
- mapoly0062s0010
- mapoly0062s0085

Identifier: 2.4.6.2.3
Parent bin: Cellular respiration > oxidative phosphorylation > ATP synthase complex > peripheral MF1 subcomplex
